EMBL GEMs Streptomyces davawensis JCM 4913: Membrane Metabolism
Organism: Streptomyces davawensis JCM 4913
13 reactions and 8 genes.
The model file names no subsystems; reactions are grouped by the subsystem or pathway that their identifiers have in BiGG, VMH, KEGG or MetaCyc, so a group may be only a fragment of its pathway.

reaction | equation | compartment | EC | gene rule | PMID
FASm220 | 3 H+ + (S)-Methylmalonyl-CoA + 2 NADPH + Arachidic acid → CO2 + CoA + H2O + 2 NADP+ + Methyl behenic acid | cytosol | - | WP_015655464.1 | -
FASm240 | 3 H+ + (S)-Methylmalonyl-CoA + 2 NADPH + Methyl behenic acid → CO2 + CoA + H2O + 2 NADP+ + Dimethyl lignoceric acid | cytosol | - | WP_015655464.1 | -
FASm260 | 3 H+ + (S)-Methylmalonyl-CoA + 2 NADPH + Dimethyl lignoceric acid → CO2 + CoA + H2O + 2 NADP+ + Tri-methyl hexacosanoate | cytosol | - | WP_015655464.1 | -
FASm280 | 3 H+ + (S)-Methylmalonyl-CoA + 2 NADPH + Tri-methyl hexacosanoate → CO2 + CoA + H2O + 2 NADP+ + Tetra-methyl octacosanoate | cytosol | - | WP_015655464.1 | -
PDIMAS | 2 H+ + 2 Tetra-methyl octacosanoate + Phthiocerol A → 2 H2O + Phthiocerol dimycocerosate A (Mtb) | cytosol | - | WP_086016414.1 | -
GGLUCT2 | 5 L Glutamyl L alanine → L-Alanine + 5-Oxoproline | cytosol | - | - | -
ARACHTA | Acyl carrier protein + Arachidyl coenzyme A ⇌ CoA + Eicosanoyl-ACP (n-C20:0) | cytosol | - | - | -
PREPTHS | 14 H+ + 2 Malonyl-CoA + 2 (S)-Methylmalonyl-CoA + 10 NADPH + Eicosanoyl-ACP (n-C20:0) → 2 CO2 + 4 CoA + 5 H2O + 10 NADP+ + Phthiocerol precursor bound ACP | cytosol | - | WP_015655461.1 and WP_015656138.1 and WP_015656913.1 and WP_015656914.1 and WP_015656915.1 | -
PREPHACPH | H2O + Phthiocerol precursor bound ACP → Acyl carrier protein + H+ + Phthiocerol precursor | cytosol | - | WP_015655468.1 | -
PREPTTA | Acyl carrier protein + Phthiocerol precursor bound coenzyme A ⇌ CoA + Phthiocerol precursor bound ACP | cytosol | - | - | -
FACOALPREPH | ATP + CoA + Phthiocerol precursor → AMP + Diphosphate + Phthiocerol precursor bound coenzyme A | cytosol | - | WP_086016414.1 | -
PHTHDLS | H+ + Phthiocerol precursor → CO2 + Phthiodolone | cytosol | - | - | -
PHTHS | S-Adenosyl-L-methionine + NADPH + Phthiodolone → S-Adenosyl-L-homocysteine + NADP+ + Phthiocerol A | cytosol | - | - | -

Genes: WP_086016414.1, WP_015655464.1, WP_015655468.1, WP_015655461.1, WP_015656138.1, WP_015656913.1, WP_015656914.1, WP_015656915.1